RNA degradation - Methylobacterium mesophilicum
KEGG pathway mmes03018
Organism: Methylobacterium mesophilicum (Prokaryotes > Bacteria > Alphaproteobacteria > Methylobacterium)
The steps and any description are KEGG's general ones. This genome's genes are matched to them by orthology.
Class: Genetic Information Processing > Folding, sorting and degradation

The correct processing, quality control and turnover of cellular RNA molecules are critical to many aspects in the expression of genetic information. In eukaryotes, two major pathways of mRNA decay exist and both pathways are initiated by poly(A) shortening of the mRNA. In the 5' to 3' pathway, this is followed by decapping which then permits the 5' to 3' exonucleolytic degradation of transcripts. In the 3' to 5' pathway, the exosome, a large multisubunit complex, plays a key role. The exosome exists in archaeal cells, too. In bacteria, endoribonuclease E, a key enzyme involved in RNA decay and processing, organizes a protein complex called degradosome. RNase E or R interacts with the phosphate-dependent exoribonuclease polynucleotide phosphorylase, DEAD-box helicases, and additional factors in the RNA-degrading complex.

[Genes]
- MMSR116_07455: RNA pyrophosphohydrolase [K08311; EC 3.6.1.-]
- MMSR116_09960: Rne/Rng family ribonuclease [K08300; EC 3.1.26.12]
- MMSR116_26155: phosphopyruvate hydratase [K01689; EC 4.2.1.11]
- MMSR116_14830: phosphopyruvate hydratase [K01689; EC 4.2.1.11]
- pnp (MMSR116_20745): polyribonucleotide nucleotidyltransferase [K00962; EC 2.7.7.8]
- MMSR116_25770: DEAD/DEAH box helicase [K11927; EC 5.6.2.7]
- rnr (MMSR116_30390): ribonuclease R [K12573; EC 3.1.13.1]
- MMSR116_12285: DEAD/DEAH box helicase [K05592; EC 5.6.2.7]
- recQ (MMSR116_25250): DNA helicase RecQ [K03654; EC 5.6.2.4]
- MMSR116_05400: transcription termination factor Rho [K03628]
- MMSR116_24050: ribonuclease J [K12574; EC 3.1.-.-]
- dnaK (MMSR116_10105): molecular chaperone DnaK [K04043]
- groL (MMSR116_16710): chaperonin GroEL [K04077; EC 5.6.1.7]
- hfq (MMSR116_02145): RNA chaperone Hfq [K03666]
- MMSR116_16515: RNA degradosome polyphosphate kinase [K00937; EC 2.7.4.1]
- ppk2 (MMSR116_14880): polyphosphate kinase 2 [K22468; EC 2.7.4.34]
- MMSR116_27900: CCA tRNA nucleotidyltransferase [K00970; EC 2.7.7.19]
